EMBL GEMs Rhizobium etli CFN 42: genome-scale metabolic model of Rhizobium etli CFN 42
Built automatically with CarveMe from the RefSeq genome (Machado et al. 2018, PMID 30192979).

The model has 1932 reactions, 1329 metabolites and 1142 genes. Metabolites by compartment: cytosol 905, periplasm 223, extracellular space 201.
The model file names no subsystems; reactions are grouped by the subsystem or pathway that their identifiers have in BiGG, VMH, KEGG or MetaCyc, so a group may be only a fragment of its pathway.

Subsystems (reactions, genes):
- Exchange and demand reactions: 202, 0
- Transport, Inner Membrane: 147, 144
- Glycerophospholipid metabolism: 144, 22
- Alternate Carbon Metabolism: 128, 121
- Cofactor and Prosthetic Group Biosynthesis: 128, 118
- Cell Envelope Biosynthesis: 127, 55
- Nucleotide Salvage Pathway: 101, 74
- Transport, Outer Membrane Porin: 91, 4
- Transport: 89, 142
- Membrane Lipid Metabolism: 57, 30
- Inorganic Ion Transport and Metabolism: 42, 31
- Arginine and proline metabolism: 34, 39
- Murein Recycling: 29, 25
- Transport, extracellular: 28, 13
- Transport, Outer Membrane: 25, 3
- Purine and Pyrimidine Biosynthesis: 22, 24
- Methionine Metabolism: 21, 15
- Valine, leucine, and isoleucine metabolism: 20, 23
- Glycolysis / Gluconeogenesis: 20, 30
- Tyrosine, Tryptophan, and Phenylalanine Metabolism: 19, 30
- Oxidative Phosphorylation: 18, 27
- Reactions with no subsystem: 17, 16
- Lysine metabolism: 16, 12
- Amino acids and related molecules: 16, 11
- Folate Metabolism: 15, 14
- Histidine metabolism: 15, 23
- PHAs Metabolism: 14, 2
- Carbohydrates and related molecules: 13, 8
- Threonine and Lysine Metabolism: 13, 20
- Citric Acid Cycle: 11, 13
- Cysteine Metabolism: 11, 22
- Glycine and Serine Metabolism: 11, 16
- Pentose phosphate pathway: 11, 14
- Lipopolysaccharide Biosynthesis / Recycling: 11, 10
- Murein Biosynthesis: 11, 9
- Pyruvate metabolism: 10, 18
- Alanine and Aspartate Metabolism: 9, 13
- Aromatic Compounds Degradation, B Ketoadipate pathway: 8, 12
- 4 hydroxyphenylacetate catabolism: 7, 7
- Tyrosine metabolism: 7, 5
- Valine, leucine and isoleucine degradation: 7, 5
- Phosphate and sulfur: 7, 1
- Nucleotides and nucleic acids: 6, 6
- Nitrogen metabolism: 6, 8
- Xylan Metabolism: 6, 2
- Anaplerotic Reactions: 6, 8
- Vitamins and Cofactor Biosynthesis: 5, 5
- Aromatic Compound degradation: 5, 2
- Glyoxylate and dicarboxylate metabolism: 5, 9
- NAD Metabolism: 5, 4
- Nucleotides: 4, 3
- Sulfur metabolism: 4, 3
- Methylglyoxal Metabolism: 4, 8
- Central Metabolism: 4, 7
- Putative Transporters: 4, 1
- Glutamate metabolism: 4, 10
- Glycine, serine, alanine, and threonine metabolism: 4, 4
- Glycolysis: 3, 4
- Lipids: 3, 2
- Fatty Acid Degradation: 3, 4
- Propanoate metabolism: 3, 4
- Lysine biosynthesis: 3, 2
- Nucleotide Metabolism: 3, 3
- TCA cycle: 3, 4
- Glycerolipid metabolism: 3, 6
- Starch and sucrose metabolism: 3, 4
- Other Amino Acid Metabolism: 3, 4
- Pyrimidine catabolism: 3, 2
- Polyprenyl Metabolism: 3, 2
- Fatty acid activation: 3, 2
- Fructose and mannose metabolism: 3, 3
- Membrane bioenergetics: 3, 1
- Galactose metabolism: 3, 1
- Mannan Metabolism: 3, 1
- Fatty Acid Metabolism: 3, 1
- Pentose and glucuronate interconversions: 3, 3
- Aromatic Acid Breakdown: 2, 4
- Amino Acid Metabolism: 2, 3
- Redox Metabolism: 2, 3
- Alternate Carbon and Nitrogen source, Amines and Polyamines Metabolism: 2, 3
- Butanoate metabolism: 2, 5
- Folate biosynthesis: 2, 3
- Riboflavin metabolism: 2, 4
- Glucan Metabolism: 2, 2
- Glyoxylate Metabolism: 2, 4
- Glutathione metabolism: 2, 2
- Laminarine Metabolism: 2, 2
- Mannitol Metabolism: 2, 1
- Sugar Metabolism: 2, 1
- Energy Metabolism: 2, 3
- Biomass and maintenance functions: 2, 2
- Gluconeogenesis: 2, 1
- Respiration: 2, 2
- Benzoate degradation: 1, 2
- Urea cycle and metabolism of amino groups: 1, 1
- Carbohydrate Metabolism: 1, 0
- Pyruvate Met: 1, 1
- Coenzymes and prosthetic groups: 1, 1
- Purine metabolism (De novo): 1, 2
- Stickland Reaction: 1, 1
- Phenylalanine, tyrosine and tryptophan biosynthesis: 1, 0
- Glycine, serine and threonine metabolism: 1, 3
- Cellulose Metabolism: 1, 1
- Other function: 1, 1
- Tetrahydrobiopterin: 1, 0
- Methane metabolism: 1, 7
- Photosynthesis: 1, 0
- Membrane Metabolism: 1, 0
- Calvin cycle/Pentose phosphate pathway: 1, 1
- Purine metabolism: 1, 1
- Channel-type facilitator: 1, 1
- Inositol phosphate metabolism: 1, 3
- 1 2 Propanediol Catabolism: 1, 1
- Inositol Metabolism: 1, 1
- Other: 1, 0
- Homogentisate Pathway: 1, 1
- Vitamin B6 metabolism: 1, 2
- Raffinose Metabolism: 1, 1
- Alternate Carbon source: 1, 1
- PEP-dependent transporter: 1, 0
- Secondary transporters: 1, 0
- Alanine, aspartate and glutamate metabolism: 1, 1
- Oxidoreduction of electron transfer metabolites: 1, 1
- SUCC transport: 1, 1
- Cofactor and Prosthetic Group Metabolism: 1, 3
- ATP-driven transport: 1, 5
- Thiamine metabolism: 1, 1
- Tryptophan metabolism: 1, 4
- UREA CYCLE: 1, 7
- Transport, ABC system: 1, 5

Biomass reaction Biomass reaction: 0.000215957 10-Formyltetrahydrofolate + 0.497466 L-Alanine + 0.000215957 S-Adenosyl-L-methionine + 0.286451 L-Arginine + 0.233442 L-Asparagine + 0.233442 L-Aspartate + 52.4155 ATP + 0.00504062 Calcium + 0.00504062 Chloride + 0.000557809 Coenzyme A + 9.68419e-05 Co2+ + 0.129292 CTP + 0.000686609 Cu2+ + 0.0886878 L-Cysteine + 0.0253397 DATP + 0.0261638 DCTP + 0.0261638 DGTP + 0.0253397 DTTP + 0.000215957 Flavin adenine dinucleotide oxidized + 0.00650293 Fe2+ + 0.00756142 Fe3+ + 0.254849 L-Glutamine + 0.254849 L-Glutamate + 0.59329 Glycine + 0.208303 GTP + 47.0666 H2O + 0.0917461 L-Histidine + 0.281354 L-Isoleucine + 0.189029 Potassium + 0.436303 L-Leucine + 0.332324 L-Lysine + 0.148832 L-Methionine + 0.00840103 Magnesium + 0.000215957 5,10-Methylenetetrahydrofolate + 0.000669178 Mn2+ + 9.68419e-05 Menaquinol 8 + 0.00177318 Nicotinamide adenine dinucleotide + 0.000432883 Nicotinamide adenine dinucleotide phosphate + 0.179414 L-Phenylalanine + 0.214074 L-Proline + 0.000215957 Pyridoxal 5'-phosphate + 0.000215957 Riboflavin + 0.208977 L-Serine + 0.004201 Sulfate + 0.000215957 5,6,7,8-Tetrahydrofolate + 0.000215957 Thiamine diphosphate + 0.245675 L-Threonine + 0.0550478 L-Tryptophan + 0.133541 L-Tyrosine + 0.0968419 Undecaprenyl-diphospho-N-acetylmuramoyl-(N-acetylglucosamine)-L-ala-D-glu-meso-2,6-diaminopimeloyl-D-ala-D-ala + 0.139553 UTP + 0.409798 L-Valine + 0.000330231 Zinc => 52.2462 ADP + 52.2462 H+ + 52.242 Phosphate + 0.749462 Diphosphate